XMP biosynthesis via salvage pathway in Pelagimonas varians

Class: Purine metabolism. Proteins placed by automatic annotation (unreviewed entries).

Sub-pathway: XMP from xanthine
Step 1 of 1: xanthine phosphoribosyltransferase (EC 2.4.2.22); hypoxanthine phosphoribosyltransferase (EC 2.4.2.8). Genes: gpt (PEV8663_01351, A0A238K6G9)
  XMP + diphosphate = xanthine + 5-phospho-alpha-D-ribose 1-diphosphate [RHEA:10800]
  GMP + diphosphate = guanine + 5-phospho-alpha-D-ribose 1-diphosphate [RHEA:25424]
  IMP + diphosphate = hypoxanthine + 5-phospho-alpha-D-ribose 1-diphosphate [RHEA:17973]
